Ribosome biogenesis in eukaryotes - Dreissena polymorpha (zebra mussel)
KEGG pathway dpol03008
Organism: Dreissena polymorpha (zebra mussel) (Eukaryotes > Animals > other Protostomes > Mollusks)
The steps and any description are KEGG's general ones. This genome's genes are matched to them by orthology.
Class: Genetic Information Processing > Translation

Ribosomes are the cellular factories responsible for making proteins. In eukaryotes, ribosome biogenesis involves the production and correct assembly of four rRNAs and about 80 ribosomal proteins. It requires hundreds of factors not present in the mature particle. In the absence of these proteins, ribosome biogenesis is stalled and cell growth is terminated even under optimal growth conditions. The primary pre-rRNA transcript is assembled into the 90S pre-ribosome, which contains both 40S and 60S assembly factors. Within this complex, the pre-rRNA is cleaved. pre-60S ribosomes are subjected to several sequential processing steps in the nucleoplasm involving numerous assembly intermediates before it is exported to the cytoplasm and matured into the 60S ribosomal subunit. The pre-40S ribosome is matured to the small ribosomal subunit in the cytoplasm by cleavage.

Genes
127837743: casein kinase II subunit beta [K03115]
127838299: casein kinase II subunit beta [K03115]
127843995: casein kinase II subunit alpha isoform X1 [K03097; EC 2.7.11.1]
127843996: casein kinase II subunit alpha-like [K03097; EC 2.7.11.1]
127878149: nucleolar protein 6-like isoform X1 [K14544]
127882183: ribosomal RNA-processing protein 7 homolog A-like isoform X1 [K14545]
127836935: ribosomal RNA-processing protein 7 homolog A-like [K14545]
127874982: WD repeat-containing protein 43-like [K14546]
127846083: U3 small nucleolar RNA-associated protein 4 homolog [K14548]
127879165: LOW QUALITY PROTEIN: U3 small nucleolar RNA-associated protein 15 homolog [K14549]
127862220: HEAT repeat-containing protein 1-like isoform X1 [K14550]
127863579: WD repeat-containing protein 75-like isoform X1 [K14552]
127855719: WD repeat-containing protein 75-like [K14552]
127856573: U3 small nucleolar RNA-associated protein 18 homolog isoform X1 [K14553]
127853130: WD repeat-containing protein 36-like [K14554]
127865749: transducin beta-like protein 3 [K14555]
127852261: WD repeat-containing protein 3-like [K14556]
127853061: WD repeat-containing protein 3-like [K14556]
127869011: U3 small nucleolar RNA-associated protein 6 homolog [K14557]
127863431: periodic tryptophan protein 2 homolog isoform X1 [K14558]
127880010: U3 small nucleolar ribonucleoprotein protein MPP10-like isoform X1 [K14559]
127837208: U3 small nucleolar ribonucleoprotein protein IMP3-like isoform X1 [K14560]
127879439: U3 small nucleolar ribonucleoprotein protein IMP4-like [K14561]
127855093: rRNA 2'-O-methyltransferase fibrillarin-like isoform X1 [K14563; EC 2.1.1.-]
127841442: nucleolar protein 56-like isoform X1 [K14564]
127842711: nucleolar protein 56-like isoform X1 [K14564]
127847600: nucleolar protein 58-like [K14565]
127847601: nucleolar protein 58-like isoform X1 [K14565]
127868007: NHP2-like protein 1 [K12845]
127836394: H/ACA ribonucleoprotein complex subunit DKC1-like [K11131; EC 5.4.99.-]
127842967: H/ACA ribonucleoprotein complex subunit 2-like protein isoform X1 [K11129]
127869016: LOW QUALITY PROTEIN: H/ACA ribonucleoprotein complex subunit 1-like [K11128]
127872915: rRNA-processing protein FCF1 homolog isoform X1 [K14566]
127838009: ribonuclease 3-like isoform X1 [K03685; EC 3.1.26.3]
127847107: ribosomal RNA small subunit methyltransferase NEP1-like [K14568; EC 2.1.1.260]
127847715: RNA cytidine acetyltransferase-like [K14521; EC 2.3.1.-]
127867514: RNA 3'-terminal phosphate cyclase-like protein isoform X1 [K11108]
127862024: ribonucleases P/MRP protein subunit POP1-like isoform X1 [K01164; EC 3.1.26.5]
127874379: ribonuclease P protein subunit p29-like [K03538; EC 3.1.26.5]
127871277: ribonuclease P/MRP protein subunit POP5-like isoform X1 [K03537; EC 3.1.26.5]
127854933: ribonuclease P protein subunit p25-like protein [K14525; EC 3.1.26.5]
127873390: ribonuclease P protein subunit p20-like [K14527; EC 3.1.26.5]
127841257: ribonuclease P protein subunit p30-like isoform X1 [K03539; EC 3.1.26.5]
127842883: ribonuclease P protein subunit p30-like isoform X1 [K03539; EC 3.1.26.5]
127867781: ribonuclease P protein subunit p40-like isoform X1 [K14530; EC 3.1.26.5]
127851202: LOW QUALITY PROTEIN: RNA exonuclease 1 homolog [K14570; EC 3.1.-.-]
127864136: oligoribonuclease, mitochondrial-like [K13288; EC 3.1.-.-]
127878905: probable oligoribonuclease isoform X1 [K13288; EC 3.1.-.-]
127839885: 5'-3' exoribonuclease 1-like [K12618; EC 3.1.13.-]
127880721: 5'-3' exoribonuclease 1-like [K12618; EC 3.1.13.-]
127870862: 5'-3' exoribonuclease 2-like isoform X1 [K12619; EC 3.1.13.-]
127859498: GTP-binding protein 4-like [K06943]
127860317: uncharacterized protein LOC127860317 [K14537]
127881524: guanine nucleotide-binding protein-like 3 homolog isoform X1 [K14538]
127847485: nuclear valosin-containing protein-like isoform X1 [K14571]
127852617: midasin-like [K14572]
127853398: RNA-binding protein 28-like [K14573]
127853573: RNA-binding protein 28-like [K14573]
127844357: RNA-binding protein NOB1-like [K11883]
127855001: GTP-binding nuclear protein Ran [K07936]
127857673: exportin-1-like [K14290]
127858011: 60S ribosomal export protein NMD3-like [K07562]
127875036: nuclear RNA export factor 1-like [K14284]
127877967: NTF2-related export protein 2-like [K14285]
127844177: eukaryotic translation initiation factor 6 isoform X1 [K03264]
127848205: ribosome maturation protein SBDS-like [K14574]
127877553: elongation factor-like GTPase 1 [K14536; EC 3.6.5.-]
127831261: LOW QUALITY PROTEIN: large subunit GTPase 1 homolog [K14539; EC 3.6.1.-]
127880722: large subunit GTPase 1 homolog isoform X1 [K14539; EC 3.6.1.-]
127876226: ribosome biogenesis protein SPATA5-like isoform X1 [K14575]
127879301: adenylate kinase isoenzyme 6-like [K18532; EC 2.7.4.3]
127850160: serine/threonine-protein kinase RIO1-like [K07178; EC 2.7.11.1]
127851923: serine/threonine-protein kinase RIO1-like [K07178; EC 2.7.11.1]
127880293: uncharacterized protein LOC127880293 [K07179; EC 2.7.11.1]
127851982: small subunit ribosomal RNA [K01979]
127832867: small subunit ribosomal RNA [K01979]
127832874: large subunit ribosomal RNA [K01982]
127832873: large subunit ribosomal RNA [K01982]

Related pathways
Ribosome
